L-arginine biosynthesis in Lacimicrobium alkaliphilum

Class: Amino-acid biosynthesis. Proteins placed by automatic annotation (unreviewed entries).

Sub-pathway: N(2)-acetyl-L-ornithine from L-glutamate
Step 2 of 4: acetylglutamate kinase (EC 2.7.2.8). Genes: argB (AT746_17990, A0A0U2ZAP9)
  N-acetyl-L-glutamate + ATP = N-acetyl-L-glutamyl 5-phosphate + ADP [RHEA:14629]
Step 3 of 4: N-acetyl-gamma-glutamyl-phosphate reductase (EC 1.2.1.38). Genes: argC (AT746_17995, A0A0U2ZBS9)
  N-acetyl-L-glutamate 5-semialdehyde + phosphate + NADP(+) = N-acetyl-L-glutamyl 5-phosphate + NADPH + H(+) [RHEA:21588]
Step 4 of 4: acetylornithine transaminase (EC 2.6.1.11). Genes: argD (AT746_17845, A0A0U2ZLS7)
  N(2)-acetyl-L-ornithine + 2-oxoglutarate = N-acetyl-L-glutamate 5-semialdehyde + L-glutamate [RHEA:18049]

Sub-pathway: carbamoyl phosphate from bicarbonate
Step 1 of 1: carbamoyl-phosphate synthase (glutamine-hydrolyzing) (EC 6.3.5.5). Genes: carA (AT746_07845, A0A0U3AJL8)
  hydrogencarbonate + L-glutamine + 2 ATP + H2O = carbamoyl phosphate + L-glutamate + 2 ADP + phosphate + 2 H(+) [RHEA:18633]
  L-glutamine + H2O = L-glutamate + NH4(+) [RHEA:15889]
Step 1 of 1: carbamoyl-phosphate synthase (glutamine-hydrolyzing) (EC 6.3.5.5); carbamoyl-phosphate synthase (ammonia) (EC 6.3.4.16). Genes: carB (AT746_07850, A0A0U2Z5I6)
  hydrogencarbonate + L-glutamine + 2 ATP + H2O = carbamoyl phosphate + L-glutamate + 2 ADP + phosphate + 2 H(+) [RHEA:18633]
  hydrogencarbonate + NH4(+) + 2 ATP = carbamoyl phosphate + 2 ADP + phosphate + 2 H(+) [RHEA:18029]

Sub-pathway: L-arginine from L-ornithine and carbamoyl phosphate
Step 2 of 3: argininosuccinate synthase (EC 6.3.4.5). Genes: argG (AT746_17980, A0A0U3AMF5)
  L-citrulline + L-aspartate + ATP = 2-(N(omega)-L-arginino)succinate + AMP + diphosphate + H(+) [RHEA:10932]
Step 3 of 3: argininosuccinate lyase (EC 4.3.2.1); amino-acid N-acetyltransferase (EC 2.3.1.1). Genes: argH (AT746_17975, A0A0U3B4H7)
  2-(N(omega)-L-arginino)succinate = fumarate + L-arginine [RHEA:24020]
  L-glutamate + acetyl-CoA = N-acetyl-L-glutamate + CoA + H(+) [RHEA:24292]

Not placed at a step:
Other members. Genes: argR (AT746_03710, A0A0U2QJZ7)
